Organism: Sus scrofa

Receptors in cell-cell communication lists:
IFNAR1 (Interferon alpha/beta receptor 1): listed by ConnectomeDB2025; inferred from the human pair; PMID 21856167, 17174979, 7932753, 1834641
IFNAR2: listed by ConnectomeDB2025; inferred from the human pair; PMID 21856167, 11698684, 17174979, 10339405, 11888273, 21854986, 8969169

Ligand: IFN-ALPHA-15